# Cobalamin transport and metabolism - Christiangramia forsetii
KEGG pathway gfo04980
Organism: Christiangramia forsetii (Prokaryotes > Bacteria > Bacteroidota > Christiangramia)
Projected from a reference pathway through KEGG orthologs, so not all of it need apply to this organism.
Class: Organismal Systems > Digestive system

Interactions and regulation (reference wiring, genes placed by orthology)
- GFO_0534 [MMAB] activates Cob(II)alamin by binding.
- Cobamide coenzyme activates mutB/mutA.
- Cobamide coenzyme binds argK.
- argK binds mutB/mutA.

Genes
- GFO_0534: cobalamin adenosyltransferase family protein [K00798; EC 2.5.1.17]
- argK (GFO_0517): protein kinase ArgK [K07588; EC 3.6.5.-]
- mutB (GFO_0809): methylmalonyl-CoA mutase large subunit [K01847; EC 5.4.99.2]
- mutA (GFO_0810): methylmalonyl-CoA mutase small subunit [K01847; EC 5.4.99.2]
- GFO_0332: methionine synthase N-terminal domain-like protein [K00548; EC 2.1.1.13]
- GFO_0333: 5-methyltetrahydrofolate:homocysteine methyltransferase-cobalamin binding domain [K00548; EC 2.1.1.13]
